Methylglyoxal Metabolism in Salinivibrio proteolyticus DSM 19052
Subsystem of EMBL GEMs Salinivibrio proteolyticus DSM 19052, a genome-scale metabolic model of Salinivibrio proteolyticus DSM 19052. It holds 6 reactions and 8 genes.
The model file names no subsystems; reactions are grouped by the subsystem or pathway that their identifiers have in BiGG, VMH, KEGG or MetaCyc, so a group may be only a fragment of its pathway.

1. Methylglyoxal synthase (MGSA), EC 4.2.3.3
   Dihydroxyacetone phosphate => Methylglyoxal + Phosphate  (cytosol)
   Genes: WP_077662925.1 or WP_077674426.1 (can also be spontaneous)

2. Aldose reductase (methylglyoxal) (ALR2), EC 1.1.1.-
   H+ + Methylglyoxal + NADPH => Acetol + NADP+  (cytosol)
   Genes: WP_077674750.1

3. D-Lactaldehyde:NAD+ 1-oxidoreductase (LALDO2x), EC 1.1.1.79
   H+ + Methylglyoxal + NADH => D-Lactaldehyde + NAD+  (cytosol)
   Genes: WP_077675958.1

4. L-Lactaldehyde:NADP+ 1-oxidoreductase (LALDO3), EC 1.2.1.49
   H+ + Methylglyoxal + NADPH => L-Lactaldehyde + NADP+  (cytosol)

5. Lactoylglutathione lyase (LGTHL), EC 4.4.1.5
   Reduced glutathione + Methylglyoxal => (R)-S-Lactoylglutathione  (cytosol)
   Genes: WP_069590061.1 or WP_077675999.1

6. Hydroxyacylglutathione hydrolase (GLYOX), EC 3.1.2.6
   H2O + (R)-S-Lactoylglutathione => Reduced glutathione + H+ + D-Lactate  (cytosol)
   Genes: WP_069587468.1 or WP_077674756.1

Genes: WP_077674750.1, WP_069587468.1, WP_077674756.1, WP_077675958.1, WP_069590061.1, WP_077675999.1, WP_077662925.1, WP_077674426.1